Organism: Cohnella lubricantis. Proteins placed by automatic annotation (unreviewed entries).

Sub-pathway: sulfite from sulfate
Step 1 of 3: sulfate adenylyltransferase (EC 2.7.7.4). Genes: sat (H4Q31_18090, A0A841TGG0)
  sulfate + ATP + H(+) = adenosine 5'-phosphosulfate + diphosphate [RHEA:18133]
Step 2 of 3: adenylyl-sulfate kinase (EC 2.7.1.25). Genes: cysC (H4Q31_01055, A0A841T716)
  adenosine 5'-phosphosulfate + ATP = 3'-phosphoadenylyl sulfate + ADP + H(+) [RHEA:24152]

Sub-pathway: hydrogen sulfide from sulfite (NADPH route)
Step 1 of 1: assimilatory sulfite reductase (NADPH) (EC 1.8.1.2). Genes: cysI (H4Q31_06320, A0A841TA92)
  hydrogen sulfide + 3 NADP(+) + 3 H2O = sulfite + 3 NADPH + 4 H(+) [RHEA:13801]

Pathway: hydrogen sulfide biosynthesis (sulfur metabolism) in Cohnella lubricantis.
